L-lysine degradation via saccharopine pathway in Runella slithyformis DSM 19594

Class: Amino-acid degradation. Proteins placed by automatic annotation (unreviewed entries).

Sub-pathway: glutaryl-CoA from L-lysine
Step 6 of 6: dihydrolipoyllysine-residue succinyltransferase (EC 2.3.1.61). Genes: Runsl_3004 (A0A7U4E6J0)
  N(6)-[(R)-dihydrolipoyl]-L-lysyl-[protein] + succinyl-CoA = N(6)-[(R)-S(8)-succinyldihydrolipoyl]-L-lysyl-[protein] + CoA [RHEA:15213]
